A KEGG organism pathway
Organism: Rhipicephalus sanguineus (brown dog tick) (Eukaryotes > Animals > other Arthropods > Chelicerates)
Derived from the reference map by orthology, which does not show that the pathway is active here.

[Reactions]
* beta-Carotene => Retinal. beta-Carotene + Oxygen <=> 2 Retinal (R00032, EC 1.13.11.63). Catalysed by beta-carotene 15,15'-dioxygenase: 119383762, 119394830, 119395194.
* Retinal => Retinoate. Retinal + NAD+ + H2O <=> Retinoate + NADH + H+ (R02123, EC 1.2.1.36). Catalysed by retinal dehydrogenase: 119390586, 119401255.
* Retinoate => all-trans-18-Hydroxyretinoic acid. Retinoate + [Reduced NADPH---hemoprotein reductase] + Oxygen <=> all-trans-18-Hydroxyretinoic acid + [Oxidized NADPH---hemoprotein reductase] + H2O (R08390, EC 1.14.14.1). Catalysed by cytochrome P450 family 2 subfamily A: 119382954; cytochrome P450 family 2 subfamily C: 119373421; cytochrome P450 family 3 subfamily A: 119372212, 119372213, 119372260, 119377827, 119381582, 119381583, 119382948, 119382950, 119385600, 119389244, 119389357, 119390062, 119390063, 119390949, 119391230, 119391235, 119391811, 119393442, 119393443, 119393452, 119393662, 119393913, 119393975, 119393981, 119394821, 119397365, 119398625, 119398626, 119398977, 119399528, 119399630, 119399658, 119400363, 119406578.
* Retinoate => all-trans-5,6-Epoxyretinoic acid. Retinoate + NADPH + H+ + Oxygen <=> all-trans-5,6-Epoxyretinoic acid + NADP+ + H2O (R08391, EC 1.14.14.1). Catalysed by cytochrome P450 family 2 subfamily A: 119382954; cytochrome P450 family 3 subfamily A: 119372212, 119372213, 119372260, 119377827, 119381582, 119381583, 119382948, 119382950, 119385600, 119389244, 119389357, 119390062, 119390063, 119390949, 119391230, 119391235, 119391811, 119393442, 119393443, 119393452, 119393662, 119393913, 119393975, 119393981, 119394821, 119397365, 119398625, 119398626, 119398977, 119399528, 119399630, 119399658, 119400363, 119406578.
* Retinoate => all-trans-4-Hydroxyretinoic acid. Retinoate + [Reduced NADPH---hemoprotein reductase] + Oxygen <=> all-trans-4-Hydroxyretinoic acid + [Oxidized NADPH---hemoprotein reductase] + H2O (R08392, EC 1.14.14.1). Catalysed by cytochrome P450 family 2 subfamily A: 119382954; cytochrome P450 family 2 subfamily C: 119373421; cytochrome P450 family 3 subfamily A: 119372212, 119372213, 119372260, 119377827, 119381582, 119381583, 119382948, 119382950, 119385600, 119389244, 119389357, 119390062, 119390063, 119390949, 119391230, 119391235, 119391811, 119393442, 119393443, 119393452, 119393662, 119393913, 119393975, 119393981, 119394821, 119397365, 119398625, 119398626, 119398977, 119399528, 119399630, 119399658, 119400363, 119406578.
* 11-cis-Retinal <=> 11-cis-Retinol. 11-cis-Retinol + NAD+ <=> 11-cis-Retinal + NADH + H+ (R03048, EC 1.1.1.315, 1.1.1.-). Catalysed by 11-cis-retinol dehydrogenase / 3alpha-hydroxysteroid dehydrogenase: 119401518.
* 11-cis-Retinol => 11-cis-Retinyl palmitate. Palmitoyl-CoA + 11-cis-Retinol <=> CoA + 11-cis-Retinyl palmitate (R08381, EC 2.3.1.76). Catalysed by diacylglycerol O-acyltransferase 1: 119373828, mdy (119403260).
* 11-cis-Retinal <=> 11-cis-Retinol. 11-cis-Retinol + NADP+ <=> 11-cis-Retinal + NADPH + H+ (R08380, EC 1.1.1.-). Catalysed by retinol dehydrogenase 11: 119373727.
* 9-cis-Retinol <=> 9-cis-Retinal. 9-cis-Retinol + NAD+ <=> 9-cis-Retinal + NADH + H+ (R08382, EC 1.1.1.315). Catalysed by 11-cis-retinol dehydrogenase / 3alpha-hydroxysteroid dehydrogenase: 119401518.
* 9-cis-Retinal => 9-cis-Retinoic acid. 9-cis-Retinal + NAD+ + H2O <=> 9-cis-Retinoic acid + NADH + H+ (R08385, EC 1.2.1.36). Catalysed by retinal dehydrogenase: 119390586, 119401255.
* 9-cis-Retinol <=> 9-cis-Retinal. 9-cis-Retinol + NADP+ <=> 9-cis-Retinal + NADPH + H+ (R08383, EC 1.1.1.-). Catalysed by dehydrogenase/reductase SDR family member 4: 119400053; retinol dehydrogenase 11: 119373727; retinol dehydrogenase 12: 119373705, 119386307, 119388309, 119388314, 119388315, 119389627, 119401471.
* Retinol <=> Retinal. Retinol + NAD+ <=> Retinal + NADH + H+ (R02124, EC 1.1.1.1, 1.1.1.105). Catalysed by S-(hydroxymethyl)glutathione dehydrogenase / alcohol dehydrogenase: 119379030, Fdh (119396534); retinol dehydrogenase 16: 119401519, 119401775; all-trans-retinol dehydrogenase (NAD+): 119375622, 119383112, 119396552.
* Retinol => Retinyl ester. Acyl-CoA + Retinol <=> CoA + Retinyl ester (R02366, EC 2.3.1.76). Catalysed by diacylglycerol O-acyltransferase 1: 119373828, mdy.
* Retinol <=> Retinyl palmitate. Palmitoyl-CoA + Retinol <=> CoA + Retinyl palmitate (R02367, EC 2.3.1.76). Catalysed by diacylglycerol O-acyltransferase 1: 119373828, mdy.
* Retinol <=> Retinal. Retinol + NADP+ <=> Retinal + NADPH + H+ (R08379, EC 1.1.1.300). Catalysed by dehydrogenase/reductase SDR family member 4: 119400053; retinol dehydrogenase 11: 119373727; retinol dehydrogenase 12: 119373705, 119386307, 119388309, 119388314, 119388315, 119389627, 119401471.

Name of this pathway: Retinol metabolism - Rhipicephalus sanguineus (brown dog tick)
KEGG pathway rsan00830
Class: Metabolism > Metabolism of cofactors and vitamins
